Thiamine diphosphate biosynthesis in Avibacterium avium

Class: Cofactor biosynthesis. Proteins placed by automatic annotation (unreviewed entries).

Sub-pathway: 4-methyl-5-(2-phosphoethyl)-thiazole from 5-(2-hydroxyethyl)-4-methylthiazole
Step 1 of 1: hydroxyethylthiazole kinase (EC 2.7.1.50). Genes: thiM (NCTC11297_01216, A0A379AR82)
  5-(2-hydroxyethyl)-4-methylthiazole + ATP = 4-methyl-5-(2-phosphooxyethyl)-thiazole + ADP + H(+) [RHEA:24212]

Sub-pathway: thiamine phosphate from 4-amino-2-methyl-5-diphosphomethylpyrimidine and 4-methyl-5-(2-phosphoethyl)-thiazole
Step 1 of 1: thiamine phosphate synthase (EC 2.5.1.3). Genes: thiE (NCTC11297_01214, A0A379AS28)
  2-(2-carboxy-4-methylthiazol-5-yl)ethyl phosphate + 4-amino-2-methyl-5-(diphosphooxymethyl)pyrimidine + 2 H(+) = thiamine phosphate + CO2 + diphosphate [RHEA:47848]
  4-methyl-5-(2-phosphooxyethyl)-thiazole + 4-amino-2-methyl-5-(diphosphooxymethyl)pyrimidine + H(+) = thiamine phosphate + diphosphate [RHEA:22328]
  2-[(2R,5Z)-2-carboxy-4-methylthiazol-5(2H)-ylidene]ethyl phosphate + 4-amino-2-methyl-5-(diphosphooxymethyl)pyrimidine + 2 H(+) = thiamine phosphate + CO2 + diphosphate [RHEA:47844]

Sub-pathway: thiamine diphosphate from thiamine phosphate
Step 1 of 1: thiamine-phosphate kinase (EC 2.7.4.16). Genes: thiL (NCTC11297_01116, A0A379AR61)
  thiamine phosphate + ATP = thiamine diphosphate + ADP [RHEA:15913]

Not placed at a step:
Member: tRNA uracil 4-sulfurtransferase (EC 2.8.1.4). Genes: thiI (NCTC11297_01566, A0A379ASY1)
  [ThiI sulfur-carrier protein]-S-sulfanyl-L-cysteine + a uridine in tRNA + 2 reduced [2Fe-2S]-[ferredoxin] + ATP + H(+) = [ThiI sulfur-carrier protein]-L-cysteine + a 4-thiouridine in tRNA + 2 oxidized [2Fe-2S]-[ferredoxin] + AMP + diphosphate [RHEA:24176]
  [ThiS sulfur-carrier protein]-C-terminal Gly-Gly-AMP + S-sulfanyl-L-cysteinyl-[cysteine desulfurase] + AH2 = [ThiS sulfur-carrier protein]-C-terminal-Gly-aminoethanethioate + L-cysteinyl-[cysteine desulfurase] + A + AMP + 2 H(+) [RHEA:43340]
Member: aminopyrimidine aminohydrolase (EC 3.5.99.2). Genes: tenA (NCTC11297_02034, A0A379AV28)
  4-amino-5-aminomethyl-2-methylpyrimidine + H2O = 4-amino-5-hydroxymethyl-2-methylpyrimidine + NH4(+) [RHEA:31799]
  thiamine + H2O = 5-(2-hydroxyethyl)-4-methylthiazole + 4-amino-5-hydroxymethyl-2-methylpyrimidine + H(+) [RHEA:17509]
Other members. Genes: thiD (NCTC11297_01215, A0A379AR55)
